Organism: Paraburkholderia dinghuensis. Proteins placed by automatic annotation (unreviewed entries).

Sub-pathway: CMP-3-deoxy-D-manno-octulosonate from 3-deoxy-D-manno-octulosonate and CTP
Step 1 of 1: 3-deoxy-manno-octulosonate cytidylyltransferase (EC 2.7.7.38). Genes: kdsB (D1Y85_01970, A0A3N6NER2)
  3-deoxy-alpha-D-manno-oct-2-ulosonate + CTP = CMP-3-deoxy-beta-D-manno-octulosonate + diphosphate [RHEA:23448]

Pathway: CMP-3-deoxy-D-manno-octulosonate biosynthesis (nucleotide-sugar biosynthesis) in Paraburkholderia dinghuensis.
